A KEGG organism pathway
Organism: Erwinia rhapontici (Prokaryotes > Bacteria > Enterobacteria > Erwinia)
The steps and any description are KEGG's general ones. This genome's genes are matched to them by orthology.

[Reaction sequence 1]
Step 1: alpha-D-Glucose => alpha-D-Glucose 6-phosphate. ATP + alpha-D-Glucose <=> ADP + alpha-D-Glucose 6-phosphate (R01786, EC 2.7.1.2). Catalysed by glucokinase: glk (LJN55_16730).
Step 2: alpha-D-Glucose 6-phosphate <=> D-Fructose 6-phosphate (R13199, EC 5.3.1.9). Catalysed by glucose-6-phosphate isomerase: pgi (LJN55_21575).
Step 3: D-Fructose 6-phosphate => D-Fructose 1,6-bisphosphate. ATP + D-Fructose 6-phosphate <=> ADP + D-Fructose 1,6-bisphosphate (R00756, EC 2.7.1.11). Catalysed by 6-phosphofructokinase 1: pfkA (LJN55_22520).
Step 4: D-Fructose 1,6-bisphosphate <=> Glycerone phosphate + D-Glyceraldehyde 3-phosphate (R01068, EC 4.1.2.13). Catalysed by fructose-bisphosphate aldolase, class II: LJN55_03270, LJN55_03275, fbaA (LJN55_04290); fructose-bisphosphate aldolase, class I: fbaB (LJN55_15375).
Step 5: Glycerone phosphate <=> D-Glyceraldehyde 3-phosphate. D-Glyceraldehyde 3-phosphate <=> Glycerone phosphate (R01015, EC 5.3.1.1). Catalysed by triosephosphate isomerase (TIM): tpiA (LJN55_22455).
Step 6: D-Glyceraldehyde 3-phosphate <=> 3-Phospho-D-glyceroyl phosphate. D-Glyceraldehyde 3-phosphate + Orthophosphate + NAD+ <=> 3-Phospho-D-glyceroyl phosphate + NADH + H+ (R01061, EC 1.2.1.12). Catalysed by glyceraldehyde 3-phosphate dehydrogenase (phosphorylating): gapA (LJN55_12970).
Step 7: 3-Phospho-D-glyceroyl phosphate <=> 3-Phospho-D-glycerate. ATP + 3-Phospho-D-glycerate <=> ADP + 3-Phospho-D-glyceroyl phosphate (R01512, EC 2.7.2.3). Catalysed by phosphoglycerate kinase: pgk (LJN55_04285).
Step 8: 3-Phospho-D-glycerate <=> 2-Phospho-D-glycerate. 2-Phospho-D-glycerate <=> 3-Phospho-D-glycerate (R01518, EC 5.4.2.11). Catalysed by 2,3-bisphosphoglycerate-dependent phosphoglycerate mutase: gpmA (LJN55_06575); 2,3-bisphosphoglycerate-dependent phosphoglycerate mutase: gpmB (LJN55_19795).
Step 9: 2-Phospho-D-glycerate <=> Phosphoenolpyruvate. 2-Phospho-D-glycerate <=> Phosphoenolpyruvate + H2O (R00658, EC 4.2.1.11). Catalysed by enolase 1/2/3: eno (LJN55_18230).
Step 10: Phosphoenolpyruvate => Pyruvate. ATP + Pyruvate <=> ADP + Phosphoenolpyruvate (R00200, EC 2.7.1.40). Catalysed by pyruvate kinase: pyk (LJN55_09220), pykF (LJN55_10520), pyk (LJN55_13330).

[Reaction sequence 2]
Step 1: Oxaloacetate => Phosphoenolpyruvate. ATP + Oxaloacetate <=> ADP + Phosphoenolpyruvate + CO2 (R00341, EC 4.1.1.49). Catalysed by phosphoenolpyruvate carboxykinase (ATP): pckA (LJN55_00720), pckA (LJN55_01750).
Step 2: Phosphoenolpyruvate <=> 2-Phospho-D-glycerate. Reaction R00658 (eno), as in step 9 of reaction sequence 1.
Step 3: 2-Phospho-D-glycerate <=> 3-Phospho-D-glycerate. Reaction R01518 (gpmA, gpmB), as in step 8 of reaction sequence 1.
Step 4: 3-Phospho-D-glycerate <=> 3-Phospho-D-glyceroyl phosphate. Reaction R01512 (pgk), as in step 7 of reaction sequence 1.
Step 5: 3-Phospho-D-glyceroyl phosphate <=> D-Glyceraldehyde 3-phosphate. Reaction R01061 (gapA), as in step 6 of reaction sequence 1.
Step 6: D-Glyceraldehyde 3-phosphate <=> Glycerone phosphate. Reaction R01015 (tpiA), as in step 5 of reaction sequence 1.
Step 7: Glycerone phosphate + D-Glyceraldehyde 3-phosphate <=> D-Fructose 1,6-bisphosphate. Reaction R01068 (LJN55_03270, LJN55_03275, fbaA, fbaB), as in step 4 of reaction sequence 1.
Step 8: D-Fructose 1,6-bisphosphate => D-Fructose 6-phosphate. D-Fructose 1,6-bisphosphate + H2O <=> D-Fructose 6-phosphate + Orthophosphate (R00762, EC 3.1.3.11). Catalysed by fructose-1,6-bisphosphatase II: glpX (LJN55_22430); fructose-1,6-bisphosphatase I: fbp (LJN55_20615).

[Reaction sequence 3]
Step 1: Pyruvate + Thiamin diphosphate => 2-(alpha-Hydroxyethyl)thiamine diphosphate. Pyruvate + Thiamin diphosphate <=> 2-(alpha-Hydroxyethyl)thiamine diphosphate + CO2 (R00014, EC 1.2.4.1). Catalysed by pyruvate dehydrogenase E1 component: aceE (LJN55_19215).
Step 2: 2-(alpha-Hydroxyethyl)thiamine diphosphate + Enzyme N6-(lipoyl)lysine <=> [Dihydrolipoyllysine-residue acetyltransferase] S-acetyldihydrolipoyllysine + Thiamin diphosphate (R03270, EC 1.2.4.1). Catalysed by pyruvate dehydrogenase E1 component: aceE.
Step 3: [Dihydrolipoyllysine-residue acetyltransferase] S-acetyldihydrolipoyllysine <=> Acetyl-CoA + Enzyme N6-(dihydrolipoyl)lysine. Acetyl-CoA + Enzyme N6-(dihydrolipoyl)lysine <=> CoA + [Dihydrolipoyllysine-residue acetyltransferase] S-acetyldihydrolipoyllysine (R02569, EC 2.3.1.12). Catalysed by pyruvate dehydrogenase E2 component (dihydrolipoyllysine-residue acetyltransferase): aceF (LJN55_19210).
- Alternative to steps 1-3: Pyruvate => Acetyl-CoA. Pyruvate + CoA + NAD+ <=> Acetyl-CoA + CO2 + NADH + H+ (R00209, EC 1.2.1.104). Catalysed by pyruvate dehydrogenase E1 component: aceE; dihydrolipoyl dehydrogenase: lpdA (LJN55_19205); pyruvate dehydrogenase E2 component (dihydrolipoyllysine-residue acetyltransferase): aceF.
Step 4: Enzyme N6-(dihydrolipoyl)lysine <=> Enzyme N6-(lipoyl)lysine. Enzyme N6-(dihydrolipoyl)lysine + NAD+ <=> Enzyme N6-(lipoyl)lysine + NADH + H+ (R07618, EC 1.8.1.4). Catalysed by dihydrolipoyl dehydrogenase: lpdA.

[Further reactions]
- alpha-D-Glucose <=> beta-D-Glucose (R01602, EC 5.1.3.3). Catalysed by aldose 1-epimerase: galM (LJN55_06580).
- beta-D-Glucose => beta-D-Glucose 6-phosphate. ATP + beta-D-Glucose <=> ADP + beta-D-Glucose 6-phosphate (R01600, EC 2.7.1.2). Catalysed by glucokinase: glk.
- alpha-D-Glucose 6-phosphate <=> beta-D-Glucose 6-phosphate (R02739, EC 5.1.3.15, 5.3.1.9). Catalysed by glucose-6-phosphate 1-epimerase: LJN55_12975; glucose-6-phosphate isomerase: pgi.
- alpha-D-Glucose 6-phosphate <=> beta-D-Fructose 6-phosphate (R02740, EC 5.3.1.9). Catalysed by glucose-6-phosphate isomerase: pgi.
- Pyruvate <=> Phosphoenolpyruvate. ATP + Pyruvate + H2O <=> AMP + Phosphoenolpyruvate + Orthophosphate (R00199, EC 2.7.9.2). Catalysed by pyruvate, water dikinase: ppsA (LJN55_10450).
- Acetate => Acetyl-CoA. ATP + Acetate + CoA <=> AMP + Diphosphate + Acetyl-CoA (R00235, EC 6.2.1.1). Catalysed by acetyl-CoA synthetase: acs (LJN55_21240).
- Acetaldehyde <=> Acetate. Acetaldehyde + NAD+ + H2O <=> Acetate + NADH + H+ (R00710, EC 1.2.1.3). Catalysed by aldehyde dehydrogenase (NAD+): LJN55_09530.
- Acetaldehyde <=> Acetate. Acetaldehyde + NADP+ + H2O <=> Acetate + NADPH + H+ (R00711, EC 1.2.1.-). Catalysed by aldehyde dehydrogenase: LJN55_11390, LJN55_13625.
- Ethanol <=> Acetaldehyde. Ethanol + NADP+ <=> Acetaldehyde + NADPH + H+ (R00746, EC 1.1.1.2). Catalysed by alcohol/geraniol dehydrogenase (NADP+): LJN55_01340; alcohol dehydrogenase (NADP+): LJN55_21445, LJN55_00255.
- Ethanol <=> Acetaldehyde. Ethanol + NAD+ <=> Acetaldehyde + NADH + H+ (R00754, EC 1.1.1.1). Catalysed by S-(hydroxymethyl)glutathione dehydrogenase / alcohol dehydrogenase: LJN55_15515; acetaldehyde dehydrogenase / alcohol dehydrogenase: adhE (LJN55_12855); alcohol dehydrogenase, propanol-preferring: adhP (LJN55_11395).
- D-Glucose 1-phosphate => alpha-D-Glucose. D-Glucose 1-phosphate + H2O <=> alpha-D-Glucose + Orthophosphate (R00947, EC 3.1.3.10). Catalysed by glucose-1-phosphatase: agp (LJN55_07810); glucose-1-phosphatase: yihX (LJN55_23035).
- D-Glucose 1-phosphate <=> alpha-D-Glucose 6-phosphate (R00959, EC 5.4.2.2). Catalysed by phosphoglucomutase: pgm (LJN55_06305).
- D-Glucose => alpha-D-Glucose 6-phosphate. Protein N(pi)-phospho-L-histidine + D-Glucose <=> Protein histidine + alpha-D-Glucose 6-phosphate (R02738, EC 2.7.1.199). Catalysed by sugar PTS system EIIA component: crr (LJN55_16860); glucose PTS system EIICB or EIICBA component: ptsG (LJN55_08410); maltose/glucose PTS system EIICB component: LJN55_11060; glucose PTS system EIICBA or EIICB component: LJN55_13555.
- Salicin => Salicin 6-phosphate. Protein N(pi)-phospho-L-histidine + Salicin <=> Protein histidine + Salicin 6-phosphate (R04394, EC 2.7.1.-). Catalysed by sugar PTS system EIIA component: crr.
- Salicin 6-phosphate => beta-D-Glucose 6-phosphate. Salicin 6-phosphate + H2O <=> Salicyl alcohol + beta-D-Glucose 6-phosphate (R05134, EC 3.2.1.86). Catalysed by 6-phospho-beta-glucosidase: LJN55_14095; 6-phospho-beta-glucosidase: LJN55_03660, LJN55_03665, LJN55_03920, LJN55_08955, ascB (LJN55_10975), LJN55_13925, LJN55_14885, LJN55_18520.
- Arbutin => Arbutin 6-phosphate. Protein N(pi)-phospho-L-histidine + Arbutin <=> Protein histidine + Arbutin 6-phosphate (R05132, EC 2.7.1.-). Catalysed by sugar PTS system EIIA component: crr.
- Arbutin 6-phosphate => beta-D-Glucose 6-phosphate. Arbutin 6-phosphate + H2O <=> Hydroquinone + beta-D-Glucose 6-phosphate (R05133, EC 3.2.1.86). Catalysed by 6-phospho-beta-glucosidase: LJN55_14095; 6-phospho-beta-glucosidase: LJN55_03660, LJN55_03665, LJN55_03920, LJN55_08955, ascB, LJN55_13925, LJN55_14885, LJN55_18520.
- Ethanol => Acetaldehyde. Ethanol + Ubiquinone <=> Acetaldehyde + Ubiquinol (R09479, EC 1.1.5.5). Catalysed by alcohol dehydrogenase (quinone), cytochrome c subunit: LJN55_21190.

[Compounds on the reference map, across all species]
Pyruvate; Acetyl-CoA; D-Glucose; Acetate; Oxaloacetate; Thiamin diphosphate; Phosphoenolpyruvate; Acetaldehyde; D-Fructose 6-phosphate; D-Glucose 1-phosphate; Glycerone phosphate; D-Glyceraldehyde 3-phosphate; (S)-Lactate; 3-Phospho-D-glycerate; beta-D-Glucose; 3-Phospho-D-glyceroyl phosphate; alpha-D-Glucose; D-Fructose 1,6-bisphosphate; Ethanol; 2-Phospho-D-glycerate; alpha-D-Glucose 6-phosphate; 2,3-Bisphospho-D-glycerate; beta-D-Glucose 6-phosphate; Salicin; 2-(alpha-Hydroxyethyl)thiamine diphosphate; Arbutin; Arbutin 6-phosphate; Salicin 6-phosphate; Enzyme N6-(lipoyl)lysine; Enzyme N6-(dihydrolipoyl)lysine; [Dihydrolipoyllysine-residue acetyltransferase] S-acetyldihydrolipoyllysine

This pathway is Glycolysis / Gluconeogenesis - Erwinia rhapontici.
KEGG pathway erp00010
Class: Metabolism > Carbohydrate metabolism

Glycolysis is the process of converting glucose into pyruvate and generating small amounts of ATP (energy) and NADH (reducing power). It is a central pathway that produces important precursor metabolites: six-carbon compounds of glucose-6P and fructose-6P and three-carbon compounds of glycerone-P, glyceraldehyde-3P, glycerate-3P, phosphoenolpyruvate, and pyruvate. Acetyl-CoA, another important precursor metabolite, is produced by oxidative decarboxylation of pyruvate. When the enzyme genes of this pathway are examined in completely sequenced genomes, the reaction steps of three-carbon compounds from glycerone-P to pyruvate form a conserved core module, which is found in almost all organisms and which sometimes contains operon structures in bacterial genomes. Gluconeogenesis is a synthesis pathway of glucose from noncarbohydrate precursors. It is essentially a reversal of glycolysis with minor variations of alternative paths.

[Modules complete in this genome]
- Glycolysis, core module involving three-carbon compounds (M00002)
- Gluconeogenesis, oxaloacetate => fructose-6P (M00003)
- Glycolysis (Embden-Meyerhof pathway), glucose => pyruvate (M00001)
- Pyruvate oxidation, pyruvate => acetyl-CoA (M00307)

[Related pathways]
- Citrate cycle (TCA cycle); Pentose phosphate pathway; Starch and sucrose metabolism; Pyruvate metabolism; Propanoate metabolism; Carbon fixation by Calvin cycle
